A KEGG organism pathway
Organism: Mustela nigripes (black-footed ferret) (Eukaryotes > Animals > Mammals > Carnivora)
Genes are placed on KEGG's reference pathway by orthology. The organism may not use every step.

Interactions and regulation (reference wiring, genes placed by orthology)
132021583 [ZAP70] activates LAT by phosphorylation.
LAT activates PLCG1.
PRKCQ activates CARD10/CARD11/CARD14 by phosphorylation.
IL1B activates IL1R1.
IL1R1 activates the complex of IRAK1/IRAK4 + MYD88 + TRAF6.
The complex of IRAK1/IRAK4 + MYD88 + TRAF6 activates the complex of TAB1/TAB2/TAB3 + MAP3K7.
131999471 [IGH]/131999488 [IGH] binds SYK.
SYK activates BTK by phosphorylation.
The complex of BTK + BLNK activates PLCG2.
PRKCB activates CARD10/CARD11/CARD14 by phosphorylation.
TNF activates TNFRSF1A.
TNFRSF1A activates the complex of TRAF2/TRAF5 + RIPK1 + TRADD.
The complex of TRAF2/TRAF5 + RIPK1 + TRADD activates the complex of TAB1/TAB2/TAB3 + MAP3K7.
EDA/132007106 [EDA] activates EDAR.
EDAR binds EDARADD.
EDARADD binds TRAF6.
TRAF6 activates the complex of TAB1/TAB2/TAB3 + MAP3K7.
EDA/132007106 [EDA] activates EDA2R.
EDA2R binds the complex of TRAF3 + TRAF6.
The complex of TRAF3 + TRAF6 activates the complex of TAB1/TAB2/TAB3 + MAP3K7.
BIRC2/BIRC3 ubiquitinates RIPK1.
CYLD inhibits TRAF6.
MAP3K7 activates IKBKB by phosphorylation.
IKBKB phosphorylates NFKBIA.
NFKBIA dissociates from the complex of NFKB1 + RELA.
The complex of NFKB1 + RELA induces expression of BIRC2/BIRC3, XIAP, BCL2L1, BCL2, GADD45A/GADD45B/GADD45G, TRAF1/TRAF2, BCL2A1, NFKB2, CXCL8, IL1B, TNF, TNFAIP3, NFKBIA, PTGS2, CCL4, 132015959 [CXCL1_2_3]/132015978 [CXCL1_2_3] and 132001193 [VCAM1].
NFKB1 induces expression of CFLAR.
CD14 activates TLR4.
TLR4 activates the complex of TIRAP + MYD88 and the complex of TICAM2 + TICAM1.
The complex of TICAM2 + TICAM1 activates the complex of RIPK1 + TRAF6.
The complex of RIPK1 + TRAF6 activates the complex of TAB1/TAB2/TAB3 + MAP3K7.
The complex of TIRAP + MYD88 activates the complex of IRAK1/IRAK4 + TRAF6.
The complex of IRAK1/IRAK4 + TRAF6 activates the complex of TAB1/TAB2/TAB3 + MAP3K7.
TRIM25 ubiquitinates RIGI.
RIGI activates TRAF2/TRAF6.
TRAF2/TRAF6 activates the complex of TAB1/TAB2/TAB3 + MAP3K7.
PPP1R13L inhibits RELA.
CD40LG activates CD40.
CD40 binds TRAF6 and the complex of TRAF2 + TRAF3.
The complex of TRAF2 + TRAF3 activates MAP3K14.
MAP3K14 activates CHUK by phosphorylation.
CHUK activates NFKB2 by phosphorylation.
BIRC2/BIRC3 ubiquitinates TRAF3.
CSNK2A2 group (CSNK2A2, CSNK2A1, CSNK2B, 132020395 [CSNK2A], 132017129 [CSNK2B]) phosphorylates NFKBIA.
NFKBIA dissociates from the complex of NFKB1 + RELA.
The complex of NFKB1 + RELA induces expression of BCL2L1 and BCL2A1.
NFKBIA dissociates from the complex of NFKB1 + RELA.
The complex of NFKB1 + RELA induces expression of PLAU and BCL2L1.
TNFSF11 activates TNFRSF11A.
TNFRSF11A binds the complex of TRAF6 + TRAF2.
The complex of TRAF6 + TRAF2 activates MAP3K14 and the complex of TAB1/TAB2/TAB3 + MAP3K7.
The complex of LTA + LTB activates LTBR.
LTBR binds the complex of TRAF2 + TRAF5 and the complex of TRAF2 + TRAF3.
The complex of TRAF2 + TRAF5 activates MAP3K14.
MAP3K14 activates the complex of TAB1/TAB2/TAB3 + MAP3K7.
The complex of TRAF2 + TRAF3 activates MAP3K14.
TNFSF14 activates LTBR.
TNFSF13B activates TNFRSF13C.
TNFRSF13C binds the complex of TRAF2 + TRAF3.
The complex of TRAF2 + TRAF3 activates MAP3K14 and BTK.
BTK activates the complex of IKBKG + CHUK + IKBKB.
EDA2R binds the complex of TRAF3 + TRAF6.
The complex of TRAF3 + TRAF6 activates MAP3K14.
The complex of RELB + NFKB2 induces expression of 132003331 [CCL13], CCL19, CCL21, CXCL12, TNFSF13B and ICAM1.

Genes
LCK (132001992): tyrosine-protein kinase Lck [K05856; EC 2.7.10.2]
132021583: tyrosine-protein kinase ZAP-70 isoform X1 [K07360; EC 2.7.10.2]
LAT (132026787): LOW QUALITY PROTEIN: linker for activation of T-cells family member 1 [K07362]
PLCG1 (132021927): 1-phosphatidylinositol 4,5-bisphosphate phosphodiesterase gamma-1 isoform X1 [K01116; EC 3.1.4.11]
PRKCQ (132020038): protein kinase C theta type isoform X1 [K18052; EC 2.7.11.13]
131999471: immunoglobulin heavy chain [K06856]
131999488: immunoglobulin heavy chain [K06856]
SYK (132024902): tyrosine-protein kinase SYK isoform X1 [K05855; EC 2.7.10.2]
LYN (132014023): tyrosine-protein kinase Lyn isoform X1 [K05854; EC 2.7.10.2]
BLNK (132016654): B-cell linker protein isoform X1 [K07371]
BTK (132006911): tyrosine-protein kinase BTK [K07370; EC 2.7.10.2]
PLCG2 (132005665): 1-phosphatidylinositol 4,5-bisphosphate phosphodiesterase gamma-2 [K05859; EC 3.1.4.11]
PRKCB (132026832): protein kinase C beta type isoform X1 [K19662; EC 2.7.11.13]
CARD10 (132019248): caspase recruitment domain-containing protein 10 isoform X1 [K20912]
CARD11 (132026442): caspase recruitment domain-containing protein 11 isoform X1 [K07367]
CARD14 (132003569): caspase recruitment domain-containing protein 14 isoform X1 [K20913]
BCL10 (132001076): B-cell lymphoma/leukemia 10 [K07368]
MALT1 (132023653): mucosa-associated lymphoid tissue lymphoma translocation protein 1 isoform X1 [K07369; EC 3.4.22.-]
IL1B (132022474): interleukin-1 beta [K04519]
IL1R1 (132021637): interleukin-1 receptor type 1 isoform X1 [K04386]
MYD88 (132011660): myeloid differentiation primary response protein MyD88 isoform X1 [K04729]
IRAK1 (132007541): interleukin-1 receptor-associated kinase 1 isoform X1 [K04730; EC 2.7.11.1]
IRAK4 (132019603): interleukin-1 receptor-associated kinase 4 isoform X1 [K04733; EC 2.7.11.1]
TRAF6 (132021320): TNF receptor-associated factor 6 [K03175; EC 2.3.2.27]
TNF (132017188): tumor necrosis factor isoform X1 [K03156]
TNFRSF1A (132019939): tumor necrosis factor receptor superfamily member 1A [K03158]
RIPK1 (132018518): receptor-interacting serine/threonine-protein kinase 1 [K02861; EC 2.7.11.1]
TRADD (132006073): tumor necrosis factor receptor type 1-associated DEATH domain protein isoform X1 [K03171]
TRAF2 (132024227): TNF receptor-associated factor 2 isoform X1 [K03173; EC 2.3.2.27]
TRAF5 (132025400): TNF receptor-associated factor 5 isoform X1 [K09849]
BIRC2 (131998633): baculoviral IAP repeat-containing protein 2 isoform X1 [K16060]
BIRC3 (131998650): baculoviral IAP repeat-containing protein 3 [K16060]
EDA (132007104): ectodysplasin-A [K05480]
132007106: ectodysplasin-A-like [K05480]
EDAR (132022626): tumor necrosis factor receptor superfamily member EDAR isoform X1 [K05162]
EDARADD (132016202): ectodysplasin-A receptor-associated adapter protein [K23324]
CYLD (132006165): ubiquitin carboxyl-terminal hydrolase CYLD isoform X1 [K08601; EC 3.4.19.12]
EDA2R (132007422): LOW QUALITY PROTEIN: tumor necrosis factor receptor superfamily member 27 [K05163]
RIGI (132024675): antiviral innate immune response receptor RIG-I isoform X1 [K12646; EC 5.6.2.6]
TRIM25 (132004376): E3 ubiquitin/ISG15 ligase TRIM25 isoform X1 [K10652; EC 2.3.2.27]
132022749: lipopolysaccharide-binding protein-like [K05399]
LBP (132021916): lipopolysaccharide-binding protein isoform X1 [K05399]
CD14 (132028592): monocyte differentiation antigen CD14 [K04391]
TLR4 (132024470): toll-like receptor 4 isoform X1 [K10160]
LY96 (132014091): lymphocyte antigen 96 isoform X1 [K05400]
TIRAP (132026165): toll/interleukin-1 receptor domain-containing adapter protein isoform X1 [K05403]
TICAM2 (132027386): TIR domain-containing adapter molecule 2 [K05409]
TICAM1 (132010819): TIR domain-containing adapter molecule 1 [K05842]
CD40LG (132007873): CD40 ligand [K03161]
CD40 (132021990): tumor necrosis factor receptor superfamily member 5 isoform X1 [K03160]
TRAF3 (132000278): TNF receptor-associated factor 3 isoform X1 [K03174]
TNFSF11 (132002474): tumor necrosis factor ligand superfamily member 11 [K05473]
TNFRSF11A (132023664): tumor necrosis factor receptor superfamily member 11A isoform X1 [K05147]
LTA (132017782): lymphotoxin-alpha [K05468]
LTB (132017189): lymphotoxin-beta isoform X1 [K03157]
TNFSF14 (132009664): tumor necrosis factor ligand superfamily member 14 isoform X1 [K05477]
LTBR (132019937): LOW QUALITY PROTEIN: tumor necrosis factor receptor superfamily member 3 [K03159]
MAP3K14 (132004586): mitogen-activated protein kinase kinase kinase 14 [K04466; EC 2.7.11.25]
MAP3K7 (132018302): mitogen-activated protein kinase kinase kinase 7 isoform X1 [K04427; EC 2.7.11.25]
TAB1 (132019209): TGF-beta-activated kinase 1 and MAP3K7-binding protein 1 isoform X1 [K04403]
TAB2 (132018229): TGF-beta-activated kinase 1 and MAP3K7-binding protein 2 isoform X1 [K04404]
TAB3 (132006770): TGF-beta-activated kinase 1 and MAP3K7-binding protein 3 isoform X1 [K12793]
TNFSF13B (132002923): tumor necrosis factor ligand superfamily member 13B [K05476]
TNFRSF13C (132019167): tumor necrosis factor receptor superfamily member 13C isoform X1 [K05151]
IKBKG (132006829): NF-kappa-B essential modulator isoform X1 [K07210]
CHUK (132016695): inhibitor of nuclear factor kappa-B kinase subunit alpha isoform X1 [K04467; EC 2.7.11.10]
IKBKB (132006530): inhibitor of nuclear factor kappa-B kinase subunit beta isoform X1 [K07209; EC 2.7.11.10]
PARP1 (132025510): poly [ADP-ribose] polymerase 1 [K24070; EC 2.4.2.30]
PIAS4 (132010797): E3 SUMO-protein ligase PIAS4 isoform X1 [K16065; EC 2.3.2.27]
UBE2I (132027061): SUMO-conjugating enzyme UBC9 [K10577]
ATM (132028698): serine-protein kinase ATM isoform X1 [K04728; EC 2.7.11.1]
PIDD1 (132016549): p53-induced death domain-containing protein 1 isoform X1 [K10130]
ERC1 (132019981): ELKS/Rab6-interacting/CAST family member 1 isoform X1 [K16072]
NFKBIA (131999888): NF-kappa-B inhibitor alpha [K04734]
NFKB1 (132001757): nuclear factor NF-kappa-B p105 subunit isoform X1 [K02580]
RELA (132018657): transcription factor p65 [K04735]
PPP1R13L (132006136): relA-associated inhibitor [K27356]
CFLAR (132013447): CASP8 and FADD-like apoptosis regulator isoform X1 [K04724]
XIAP (132007612): E3 ubiquitin-protein ligase XIAP [K04725; EC 2.3.2.27]
BCL2L1 (132021817): bcl-2-like protein 1 isoform X1 [K04570]
BCL2 (132023669): apoptosis regulator Bcl-2 isoform X1 [K02161]
GADD45A (132000996): growth arrest and DNA damage-inducible protein GADD45 alpha [K04402]
GADD45B (132009643): growth arrest and DNA damage-inducible protein GADD45 beta [K04402]
GADD45G (132025201): growth arrest and DNA damage-inducible protein GADD45 gamma isoform X1 [K04402]
TRAF1 (132024461): TNF receptor-associated factor 1 [K03172]
BCL2A1 (131998971): bcl-2-related protein A1 [K02162]
NFKB2 (132016730): nuclear factor NF-kappa-B p100 subunit [K04469]
CXCL8 (132007064): interleukin-8 [K10030]
TNFAIP3 (132018190): tumor necrosis factor alpha-induced protein 3 isoform X1 [K11859; EC 3.4.19.12]
PTGS2 (132025471): prostaglandin G/H synthase 2 [K11987; EC 1.14.99.1]
CCL4 (132003201): C-C motif chemokine 4 [K12964]
132015959: growth-regulated protein homolog gamma-like [K05505]
132015978: growth-regulated alpha protein-like [K05505]
132001193: vascular cell adhesion protein 1 [K06527]
PLAU (132016523): urokinase-type plasminogen activator [K01348; EC 3.4.21.73]
132020395: LOW QUALITY PROTEIN: casein kinase II subunit alpha'-like [K03097; EC 2.7.11.1]
CSNK2A2 (132006048): casein kinase II subunit alpha' isoform X1 [K03097; EC 2.7.11.1]
CSNK2A1 (132021808): casein kinase II subunit alpha isoform X1 [K03097; EC 2.7.11.1]
132017129: casein kinase II subunit beta-like [K03115]
CSNK2B (132017799): casein kinase II subunit beta [K03115]
RELB (132005261): transcription factor RelB isoform X1 [K09253]
132003331: C-C motif chemokine 13-like [K16595]
CCL19 (132025095): C-C motif chemokine 19 isoform X1 [K05512]
CCL21 (132024641): C-C motif chemokine 21 [K16062]
CXCL12 (132016597): stromal cell-derived factor 1 isoform X1 [K10031]
ICAM1 (132010965): intercellular adhesion molecule 1 [K06490]

Compounds on the reference map, across all species
Calcium cation; Diacylglycerol; D-myo-Inositol 1,4,5-trisphosphate

This pathway is NF-kappa B signaling pathway - Mustela nigripes (black-footed ferret).
KEGG pathway mnp04064
Class: Environmental Information Processing > Signal transduction

Nuclear factor-kappa B (NF-kappa B) is the generic name of a family of transcription factors that function as dimers and regulate genes involved in immunity, inflammation and cell survival. There are several pathways leading to NF-kappa B-activation. The canonical pathway is induced by tumour necrosis factor-alpha (TNF-alpha), interleukin-1 (IL-1) or byproducts of bacterial and viral infections. This pathway relies on IKK- mediated IkappaB-alpha phosphorylation on Ser32 and 36, leading to its degradation, which allows the p50/p65 NF-kappa B dimer to enter the nucleus and activate gene transcription. Atypical pathways are IKK-independent and rely on phosphorylation of IkappaB-alpha on Tyr42 or on Ser residues in IkappaB-alpha PEST domain. The non-canonical pathway is triggered by particular members of the TNFR superfamily, such as lymphotoxin-beta (LT-beta) or BAFF. It involves NIK and IKK-alpha-mediated p100 phosphorylation and processing to p52, resulting in nuclear translocation of p52/RelB heterodimers.

Related pathways
Proteasome; Calcium signaling pathway; Cytokine-cytokine receptor interaction; Ubiquitin mediated proteolysis; Apoptosis; Osteoclast differentiation; Toll-like receptor signaling pathway; RIG-I-like receptor signaling pathway; T cell receptor signaling pathway; B cell receptor signaling pathway
